One subsystem of KBase model GCF_001010285.1, a genome-scale metabolic model of Photorhabdus thracensis: 5 reactions and 5 genes.
The model file names no subsystems; reactions are grouped by the subsystem or pathway that their identifiers have in BiGG, VMH, KEGG or MetaCyc, so a group may be only a fragment of its pathway.

1. 1D-myo-Inositol 1-phosphate phosphohydrolase, EC 3.1.3.25
   H2O + Inositol 1-phosphate => Phosphate + L-Inositol  (cytosol)
   Genes: VY86_RS14850 and VY86_RS00850

2. 1D-myo-Inositol 4-phosphate phosphohydrolase, EC 3.1.3.25
   H2O + Inositol 4-phosphate => Phosphate + L-Inositol  (cytosol)
   Genes: VY86_RS14850 and VY86_RS00850

3. 2,4,6/3,5-Pentahydroxycyclohexanone hydro-lyase, EC 4.2.1.44
   2-Inosose => H2O + DKDI  (cytosol)
   Genes: VY86_RS21970

4. 3D-(3,5/4)-Trihydroxycyclohexane-1,2-dione acylhydrolase (decyclizing), EC 3.7.1.-, 3.7.1.22
   H2O + DKDI => H+ + 5-Deoxy glucuronic acid  (cytosol)
   Genes: VY86_RS21945

5. 5-Deoxy-glucuranate isomerase, EC 5.3.1.-
   5-Deoxy glucuronic acid <=> DKH  (cytosol)
   Genes: VY86_RS21975

Subsystem: Inositol phosphate metabolism